Organism: Dicrurus megarhynchus. Proteins placed by automatic annotation (unreviewed entries).

Member: aminocarboxymuconate-semialdehyde decarboxylase (EC 4.1.1.45). Genes: Acmsd (DICMEG_R08274, A0A7K9ZG58)
  (2Z,4Z)-2-amino-3-carboxymuconate 6-semialdehyde + H(+) = 2-aminomuconate 6-semialdehyde + CO2 [RHEA:16557]

Pathway: quinolate metabolism (secondary metabolite metabolism) in Dicrurus megarhynchus.
